Clusters of the STRING functional association network
Organism: Acinetobacter baylyi

Mixed, incl. CoA-binding, and Bioluminescence: Q6F9S0_ACIAD; Q6FBA4_ACIAD; pauA; Q6FBA2_ACIAD; Q6FBA1_ACIAD; Q6FB99_ACIAD
Mixed, incl. Uracil metabolic process, and Esterase-like: Q6FA93_ACIAD; Q6F9H3_ACIAD; Q6F6Z9_ACIAD; Q6FG05_ACIAD; fkpB; lspA; Q6FG00_ACIAD; rutD; rutA; rutB; rutC; rutF; upp
Uracil metabolic process: Q6F6Z9_ACIAD; rutA; rutB; rutF; upp
Mixed, incl. Esterase-like, and NADPH-dependent FMN reductase: Q6FA93_ACIAD; Q6FG05_ACIAD; fkpB; lspA; Q6FG00_ACIAD
Mixed, incl. Sulfur compound transport, and Sulfate assimilation: Q6FAM9_ACIAD; metI; metN1; metQ; cysQ; Q6FCF7_ACIAD; cysN; cysD; GCA_001485005_01294; cysA; cysW; cysT; Q6F9B1_ACIAD; cysP; pabC; mltG; Q6F9N9_ACIAD; Q6F9P1_ACIAD; metN2; Q6F9P3_ACIAD; sbp
Sulfate transport, and Hydrogen sulfide metabolic process: cysN; cysD; GCA_001485005_01294; cysA; cysW; cysT; Q6F9B1_ACIAD; cysP; pabC; mltG; sbp
ABC-type sulfate transporter activity, and Hydrogen sulfide metabolic process: cysN; cysD; cysA; cysW; cysT; cysP
Methionine transmembrane transporter activity, and NlpA lipoprotein: metI; metN1; metQ; Q6F9P1_ACIAD; metN2; Q6F9P3_ACIAD
Mixed, incl. DAHP synthase, class 1, and CoA-transferase family III: aro; Q6FA03_ACIAD; aro-2; Q6FCH9_ACIAD; Q6F8C0_ACIAD; Q6F8C1_ACIAD; gcd; Q6F8C5_ACIAD; citN-2; Q6F8R2_ACIAD; Q6F8R0_ACIAD; Q6F8Q9_ACIAD
Mixed, incl. Prolyl oligopeptidase family, and SMP-30/Gluconolactonase/LRE-like region: Q6FCH9_ACIAD; gcd; citN-2; Q6F8R2_ACIAD; Q6F8R0_ACIAD; Q6F8Q9_ACIAD
DNA topoisomerase, type IIA-like domain superfamily, and Chromosomal replication initiator protein DnaA: parC; parE; gyrA; gyrB; recF; dnaA
Mixed, incl. Heme catabolic process, and Domain of unknown function (DUF1989): fpr; Q6FA77_ACIAD; Q6FAQ8_ACIAD; Q6FCT9_ACIAD; Q6FCT8_ACIAD; rnhB; Q6FD93_ACIAD; Q6FD94_ACIAD; GCA_001485005_01288; GCA_001485005_01289; Q6FFJ7_ACIAD; Q6FFJ6_ACIAD; fpr-2; Q6F7Y0_ACIAD; Q6F6N1_ACIAD
Domain of unknown function (DUF1989), and Immunoglobulin-like fold: Q6FD93_ACIAD; Q6FD94_ACIAD; GCA_001485005_01288; GCA_001485005_01289; Q6F7Y0_ACIAD
Mixed, incl. Heme catabolic process, and YceI-like domain: fpr; Q6FA77_ACIAD; Q6FAQ8_ACIAD; Q6FCT9_ACIAD; Q6FCT8_ACIAD; rnhB; fpr-2
Mixed, incl. EamA domain, and glycyl-tRNA aminoacylation: Q6FCS4_ACIAD; Q6FCS2_ACIAD; Q6FCS1_ACIAD; GCA_001485005_01028; Q6FCR8_ACIAD; Q6FD26_ACIAD; Q6F7M1_ACIAD; glyQ; glyS; Q6F7L7_ACIAD; GCA_001485005_02122; Q6F7L4_ACIAD; Q6F7L2_ACIAD; Q6F7L1_ACIAD; Q6F964_ACIAD; Y2644_ACIAD; Q6F962_ACIAD; GCA_001485005_02293; Q6F7Q5_ACIAD; Q6F7Q6_ACIAD; GCA_001485005_02931; Q6F7Q8_ACIAD; Q6F7R0_ACIAD
Mixed, incl. glycyl-tRNA aminoacylation, and EamA domain: Q6FD26_ACIAD; Q6F7M1_ACIAD; glyQ; glyS; Q6F7L7_ACIAD; GCA_001485005_02122; Q6F7L4_ACIAD; Q6F7L2_ACIAD; Q6F7L1_ACIAD; Q6F7Q5_ACIAD; Q6F7Q6_ACIAD; GCA_001485005_02931; Q6F7Q8_ACIAD; Q6F7R0_ACIAD
Mixed, incl. Transcription regulator Rrf2, and Glutamine amidotransferase domain containing protein ChyE-like: Q6F7Q5_ACIAD; Q6F7Q6_ACIAD; GCA_001485005_02931; Q6F7Q8_ACIAD; Q6F7R0_ACIAD
EamA domain, and Signal: Q6FD26_ACIAD; GCA_001485005_02122; Q6F7L4_ACIAD; Q6F7L2_ACIAD; Q6F7L1_ACIAD
Mixed, incl. OsmC/Ohr family, and Aldo-keto reductase: Q6FCS4_ACIAD; Q6FCS2_ACIAD; Q6FCS1_ACIAD; GCA_001485005_01028; Q6FCR8_ACIAD
Mixed, incl. BLUF domain, and Peptidase activity: Q6F9Z9_ACIAD; Q6FAH9_ACIAD; Q6FAI0_ACIAD; Q6FAI1_ACIAD; Q6FAJ5_ACIAD; Q6FEP5_ACIAD; Q6FEP3_ACIAD; Q6FD10_ACIAD; Q6FD09_ACIAD; Q6FD04_ACIAD; Q6FD03_ACIAD; Q6FD02_ACIAD; Q6FD01_ACIAD; Q6FD00_ACIAD; phrB; slyD; GCA_001485005_00954; Q6FCZ6_ACIAD; Q6FDB1_ACIAD; Q6FDB2_ACIAD; tesA; Q6F9E3_ACIAD; Q6F9E4_ACIAD; ndh; Q6F733_ACIAD; Q6FC53_ACIAD; Q7BC36_ACIAD; fdxA; Q93D15_ACIAD; Q93D14_ACIAD; Q6FBQ6_ACIAD
Mixed, incl. BLUF domain, and Nitronate monooxygenase: Q6F9Z9_ACIAD; Q6FAH9_ACIAD; Q6FAI0_ACIAD; Q6FAI1_ACIAD; Q6FAJ5_ACIAD; Q6FEP5_ACIAD; Q6FEP3_ACIAD; Q6FD10_ACIAD; Q6FD09_ACIAD; Q6FDB1_ACIAD; Q6FDB2_ACIAD; tesA; Q6F9E3_ACIAD; Q6F9E4_ACIAD; Q6F733_ACIAD; Q6FC53_ACIAD; Q7BC36_ACIAD; fdxA; Q93D15_ACIAD; Q93D14_ACIAD; Q6FBQ6_ACIAD
Mixed, incl. BLUF domain, and Nitronate monooxygenase: Q6FAH9_ACIAD; Q6FAI0_ACIAD; Q6FAI1_ACIAD; Q6FAJ5_ACIAD; Q6FD10_ACIAD; Q6FD09_ACIAD; Q6FDB1_ACIAD; Q6FDB2_ACIAD; tesA; Q6F9E3_ACIAD; Q6F9E4_ACIAD; Q6F733_ACIAD
Mixed, incl. BLUF domain, and MacB, ATP-binding domain: Q6FAH9_ACIAD; Q6FAJ5_ACIAD; Q6FDB1_ACIAD; Q6FDB2_ACIAD; tesA; Q6F733_ACIAD
Mixed, incl. Peptidase M15A, C-terminal, and Class I-like SAM-dependent O-methyltransferase: Q6F9Z9_ACIAD; Q6FC53_ACIAD; Q7BC36_ACIAD; fdxA; Q93D15_ACIAD; Q93D14_ACIAD
Mixed, incl. Response to UV, and NAD metabolic process: Q6FD04_ACIAD; Q6FD03_ACIAD; Q6FD02_ACIAD; Q6FD01_ACIAD; Q6FD00_ACIAD; phrB; slyD; GCA_001485005_00954; Q6FCZ6_ACIAD; ndh
Mixed, incl. cyclic-di-GMP binding, and Serine hydrolase activity: Q6FD04_ACIAD; Q6FD03_ACIAD; Q6FD02_ACIAD; Q6FD01_ACIAD; Q6FD00_ACIAD
Mixed, incl. Response to UV, and NAD metabolic process: phrB; slyD; GCA_001485005_00954; Q6FCZ6_ACIAD; ndh
Mostly uncharacterized, incl. Oxidoreductase activity, acting on single donors with incorporation of molecular oxygen, and HxlR-like helix-turn-helix: Q6FA32_ACIAD; Q6FA33_ACIAD; Q6FA34_ACIAD; Q6FA92_ACIAD; Q6FA96_ACIAD; Q6FAJ3_ACIAD; csp; Q6FF72_ACIAD; Q6FF71_ACIAD; Q6FF70_ACIAD; GCA_001485005_00900; GCA_001485005_00901; GCA_001485005_00903; GCA_001485005_00904; Q6FDK6_ACIAD; Q6F9L9_ACIAD; Q6F9M0_ACIAD; Q6F9M2_ACIAD; Q6F6R4_ACIAD; alrA; Q6F6U5_ACIAD; Q6F6U6_ACIAD; GCA_001485005_01637; GCA_001485005_01638; GCA_001485005_01639; Q6F6V5_ACIAD; Q6F701_ACIAD; Q6F743_ACIAD; Q6F744_ACIAD; Q6FFM7_ACIAD; Q6FFM6_ACIAD; Q6FC14_ACIAD; Q6FC94_ACIAD; Q6FC95_ACIAD; Q6F7K0_ACIAD; Q6F8Z4_ACIAD; Q6F8Z3_ACIAD; Q6F8Z2_ACIAD; Q6F8Z1_ACIAD; Q6F8Z0_ACIAD; Q6F8X2_ACIAD; GCA_001485005_02383; Q6F8X1_ACIAD; Y721_ACIAD; Q6FDT6_ACIAD; Q6FDS9_ACIAD; Q6FDP3_ACIAD; Q6FDP2_ACIAD; Q6FDP1_ACIAD; Q6F8G8_ACIAD; Q6F8G9_ACIAD; wrbA; Q6F8J8_ACIAD; Q6FBH4_ACIAD; Q6FBH1_ACIAD; Q6FBF1_ACIAD; otsA; otsB; Q6FBE8_ACIAD
Mostly uncharacterized, incl. Oxidoreductase activity, acting on single donors with incorporation of molecular oxygen, and HxlR-like helix-turn-helix: csp; Q6FF72_ACIAD; Q6FF71_ACIAD; Q6FF70_ACIAD; GCA_001485005_00900; GCA_001485005_00901; GCA_001485005_00903; GCA_001485005_00904; Q6F9L9_ACIAD; Q6F9M0_ACIAD; Q6F9M2_ACIAD; Q6F6R4_ACIAD; alrA; Q6F6U5_ACIAD; Q6F6U6_ACIAD; GCA_001485005_01637; GCA_001485005_01638; GCA_001485005_01639; Q6F6V5_ACIAD; Q6F743_ACIAD; Q6F744_ACIAD; Q6FFM7_ACIAD; Q6FFM6_ACIAD; Q6FC14_ACIAD; Q6FC94_ACIAD; Q6FC95_ACIAD; Q6F7K0_ACIAD; Q6F8Z4_ACIAD; Q6F8Z3_ACIAD; Q6F8Z2_ACIAD; Q6F8Z1_ACIAD; Q6F8Z0_ACIAD; Y721_ACIAD; Q6FDT6_ACIAD; Q6FDS9_ACIAD; Q6FDP3_ACIAD; Q6FDP2_ACIAD; Q6FDP1_ACIAD; Q6F8G8_ACIAD; Q6F8G9_ACIAD; wrbA; Q6F8J8_ACIAD; Q6FBH4_ACIAD; Q6FBH1_ACIAD; Q6FBF1_ACIAD; otsA; otsB; Q6FBE8_ACIAD
Mixed, incl. Pirin, and Flavodoxin/nitric oxide synthase: csp; GCA_001485005_00903; GCA_001485005_00904; Q6F9L9_ACIAD; Q6F9M0_ACIAD; Q6F9M2_ACIAD; Q6F6R4_ACIAD; alrA; Q6FFM7_ACIAD; Q6FFM6_ACIAD; Q6F8Z4_ACIAD; Q6F8Z3_ACIAD; Q6F8Z2_ACIAD; Q6F8Z1_ACIAD; Q6F8Z0_ACIAD; Y721_ACIAD; Q6FDT6_ACIAD; Q6FDS9_ACIAD; Q6F8G9_ACIAD; wrbA; Q6F8J8_ACIAD; Q6FBH4_ACIAD; Q6FBH1_ACIAD; Q6FBF1_ACIAD; otsA; otsB
Mixed, incl. Flavodoxin/nitric oxide synthase, and Trehalose metabolic process: csp; Q6F6R4_ACIAD; alrA; Y721_ACIAD; Q6FDT6_ACIAD; Q6FDS9_ACIAD; Q6F8G9_ACIAD; wrbA; Q6F8J8_ACIAD; Q6FBF1_ACIAD; otsA; otsB
Flavodoxin/nitric oxide synthase, and BON domain: Y721_ACIAD; Q6FDT6_ACIAD; Q6F8G9_ACIAD; wrbA; Q6F8J8_ACIAD; Q6FBF1_ACIAD
Mixed, incl. Pirin, and PGBD superfamily: GCA_001485005_00903; GCA_001485005_00904; Q6F9L9_ACIAD; Q6F9M0_ACIAD; Q6F9M2_ACIAD; Q6FFM7_ACIAD; Q6FFM6_ACIAD; Q6F8Z4_ACIAD; Q6F8Z3_ACIAD; Q6F8Z2_ACIAD; Q6F8Z1_ACIAD; Q6F8Z0_ACIAD
Mixed, incl. Pirin, and PGBD superfamily: GCA_001485005_00903; GCA_001485005_00904; Q6F9L9_ACIAD; Q6F9M0_ACIAD; Q6F9M2_ACIAD; Q6FFM7_ACIAD; Q6FFM6_ACIAD
Mixed, incl. Oxidoreductase Oye-like, and Pirin C-terminal cupin domain: Q6F8Z4_ACIAD; Q6F8Z3_ACIAD; Q6F8Z2_ACIAD; Q6F8Z1_ACIAD; Q6F8Z0_ACIAD
Mixed, incl. HxlR-like helix-turn-helix, and Tyrosine metabolic process: GCA_001485005_00900; GCA_001485005_00901; Q6F6U5_ACIAD; Q6F6U6_ACIAD; GCA_001485005_01637; GCA_001485005_01638; GCA_001485005_01639; Q6F6V5_ACIAD; Q6F743_ACIAD; Q6F744_ACIAD; Q6FC14_ACIAD; Q6FC94_ACIAD; Q6FC95_ACIAD; Q6F7K0_ACIAD; Q6FDP3_ACIAD; Q6FDP2_ACIAD; Q6FDP1_ACIAD; Q6F8G8_ACIAD; Q6FBE8_ACIAD
Mixed, incl. HxlR-like helix-turn-helix, and Polyamine biosynthetic process: GCA_001485005_00900; GCA_001485005_00901; Q6FC14_ACIAD; Q6FC94_ACIAD; Q6FC95_ACIAD; Q6F7K0_ACIAD; Q6F8G8_ACIAD; Q6FBE8_ACIAD
Mixed, incl. Response to UV, and Bestrophin-like: RadC; Q6F7Z7_ACIAD; Q6F7P6_ACIAD; recG; Q6F7P8_ACIAD; Q6F7P9_ACIAD
Tyrosine metabolic process, and L-methylmalonyl-CoA metabolic process: Q6F6U5_ACIAD; Q6F6U6_ACIAD; GCA_001485005_01637; GCA_001485005_01638; GCA_001485005_01639
Mostly uncharacterized, incl. Quorum sensing, and Nitroreductase Frm2/Hbn1-like: Q6FA32_ACIAD; Q6FA33_ACIAD; Q6FA34_ACIAD; Q6FA92_ACIAD; Q6FA96_ACIAD; Q6FAJ3_ACIAD; Q6FDK6_ACIAD; Q6F701_ACIAD; Q6F8X2_ACIAD; GCA_001485005_02383; Q6F8X1_ACIAD
